Homologous recombination - Streptomyces durmitorensis
KEGG pathway sdur03440
Organism: Streptomyces durmitorensis (Prokaryotes > Bacteria > Actinomycetota > Streptomyces)
The steps and any description are KEGG's general ones. This genome's genes are matched to them by orthology.
Class: Genetic Information Processing > Replication and repair

Homologous recombination (HR) is essential for the accurate repair of DNA double-strand breaks (DSBs), potentially lethal lesions. HR takes place in the late S-G2 phase of the cell cycle and involves the generation of a single-stranded region of DNA, followed by strand invasion, formation of a Holliday junction, DNA synthesis using the intact strand as a template, branch migration and resolution. It is investigated that RecA/Rad51 family proteins play a central role. The breast cancer susceptibility protein Brca2 and the RecQ helicase BLM (Bloom syndrome mutated) are tumor suppressors that maintain genome integrity, at least in part, through HR.

[Genes]
* M4V62_21740: single-stranded DNA-binding protein [K03111]
* M4V62_27260: single-stranded DNA-binding protein [K03111]
* recF (M4V62_21585): DNA replication/repair protein RecF [K03629]
* recO (M4V62_28250): DNA repair protein RecO [K03584]
* recR (M4V62_20635): recombination mediator RecR [K06187]
* recA (M4V62_05315): recombinase RecA [K03553]
* recA (M4V62_12570): recombinase RecA [K03553]
* polA (M4V62_31195): DNA polymerase I [K02335; EC 2.7.7.7]
* ruvA (M4V62_34505): Holliday junction branch migration protein RuvA [K03550]
* ruvB (M4V62_34510): Holliday junction branch migration DNA helicase RuvB [K03551; EC 5.6.2.4]
* ruvC (M4V62_34500): crossover junction endodeoxyribonuclease RuvC [K01159; EC 3.1.21.10]
* M4V62_13550: DEAD/DEAH box helicase [K03655; EC 5.6.2.4]
* M4V62_27135: ATP-dependent RecD-like DNA helicase [K03581; EC 3.1.11.5]
* dnaE (M4V62_24205): DNA polymerase III subunit alpha [K02337; EC 2.7.7.7]
* dnaE (M4V62_30795): DNA polymerase III subunit alpha [K02337; EC 2.7.7.7]
* dnaN (M4V62_21595): DNA polymerase III subunit beta [K02338; EC 2.7.7.7]
* M4V62_22425: DNA polymerase III subunit gamma and tau [K02343; EC 2.7.7.7]
* holA (M4V62_27970): DNA polymerase III subunit delta [K02340; EC 2.7.7.7]
* M4V62_20260: DNA polymerase III subunit delta' [K02341; EC 2.7.7.7]
* M4V62_34425: 3'-5' exonuclease [K02342; EC 2.7.7.7]
* M4V62_10905: 3'-5' exonuclease [K02342; EC 2.7.7.7]
* M4V62_32315: DEDDh family exonuclease [K02342; EC 2.7.7.7]
* M4V62_34720: primosomal protein N' [K04066; EC 5.6.2.4]
